Organism: Tranquillimonas alkanivorans. Proteins placed by automatic annotation (unreviewed entries).

Sub-pathway: GMP from guanine
Step 1 of 1: hypoxanthine phosphoribosyltransferase (EC 2.4.2.8); xanthine phosphoribosyltransferase (EC 2.4.2.22). Genes: gpt (SAMN04488047_102286, A0A1I5MIF3)
  GMP + diphosphate = guanine + 5-phospho-alpha-D-ribose 1-diphosphate [RHEA:25424]
  IMP + diphosphate = hypoxanthine + 5-phospho-alpha-D-ribose 1-diphosphate [RHEA:17973]
  XMP + diphosphate = xanthine + 5-phospho-alpha-D-ribose 1-diphosphate [RHEA:10800]

Pathway: GMP biosynthesis via salvage pathway (purine metabolism) in Tranquillimonas alkanivorans.
